Organism: Breznakiella homolactica. Proteins placed by automatic annotation (unreviewed entries).

Sub-pathway: protein N(6)-(lipoyl)lysine from octanoyl-[acyl-carrier-protein]
Step 2 of 2: lipoyl synthase (EC 2.8.1.8). Genes: lipA (JFL75_10360, A0A7T8B8G5)
  [[Fe-S] cluster scaffold protein carrying a second [4Fe-4S](2+) cluster] + N(6)-octanoyl-L-lysyl-[protein] + 2 oxidized [2Fe-2S]-[ferredoxin] + 2 S-adenosyl-L-methionine + 4 H(+) = [[Fe-S] cluster scaffold protein] + N(6)-[(R)-dihydrolipoyl]-L-lysyl-[protein] + 4 Fe(3+) + 2 hydrogen sulfide + 2 5'-deoxyadenosine + 2 L-methionine + 2 reduced [2Fe-2S]-[ferredoxin] [RHEA:16585]

Pathway: protein lipoylation via endogenous pathway (protein modification) in Breznakiella homolactica.
